L-phenylalanine degradation in Amycolatopsis japonica

Class: Amino-acid degradation. Proteins placed by automatic annotation (unreviewed entries).

Other members. Genes: AJAP_13300 (A0A075USW6)
